Pathway: Mismatch repair - Macrococcoides canis
KEGG pathway mcak03430
Organism: Macrococcoides canis (Prokaryotes > Bacteria > Bacilli > Macrococcoides)
Projected from a reference pathway through KEGG orthologs, so not all of it need apply to this organism.
Class: Genetic Information Processing > Replication and repair

DNA mismatch repair (MMR) is a highly conserved biological pathway that plays a key role in maintaining genomic stability. MMR corrects DNA mismatches generated during DNA replication, thereby preventing mutations from becoming permanent in dividing cells. MMR also suppresses homologous recombination and was recently shown to play a role in DNA damage signaling. Defects in MMR are associated with genome-wide instability, predisposition to certain types of cancer including HNPCC, resistance to certain chemotherapeutic agents, and abnormalities in meiosis and sterility in mammalian systems. The Escherichia coli MMR pathway has been extensively studied and is well characterized. In E. coli, the mismatch-activated MutS-MutL-ATP complex licenses MutH to incise the nearest unmethylated GATC sequence. UvrD and an exonuclease generate a gap. This gap is filled by pol III and DNA ligase. The GATC sites are then methylated by Dam. Several human MMR proteins have been identified based on their homology to E. coli MMR proteins. These include human homologs of MutS and MutL. Although E. coli MutS and MutL proteins are homodimers, human MutS and MutL homologs are heterodimers. The role of hemimethylated dGATC sites as a signal for strand discrimination is not conserved from E. coli to human. Human MMR is presumed to be nick-directed in vivo, and is thought to discriminate daughter and template strands using a strand-specific nick.

Genes:
* mutS (MCCS_11270): DNA mismatch repair protein MutS [K03555]
* mutS2 (MCCS_17220): Endonuclease MutS2 [K07456]
* mutL (MCCS_11280): DNA mismatch repair protein MutL [K03572]
* pcrA (MCCS_20980): ATP-dependent DNA helicase PcrA [K03657; EC 5.6.2.4]
* xseA (MCCS_13620): Exodeoxyribonuclease 7 large subunit [K03601; EC 3.1.11.6]
* xseB (MCCS_13610): Exodeoxyribonuclease 7 small subunit [K03602; EC 3.1.11.6]
* recJ (MCCS_16120): Single-stranded-DNA-specific exonuclease RecJ [K07462; EC 3.1.-.-]
* ssb_1 (MCCS_14430): Single-stranded DNA-binding protein ssb [K03111]
* ssb_3 (MCCS_25440): Single-stranded DNA-binding protein ssb [K03111]
* ssb_2 (MCCS_22640): Single-stranded DNA-binding protein ssb [K03111]
* dnaE (MCCS_17830): DNA polymerase III subunit alpha [K02337; EC 2.7.7.7]
* polC_1 (MCCS_10900): DNA polymerase III PolC-type [K03763; EC 2.7.7.7]
* dnaN (MCCS_00020): DNA polymerase III subunit beta [K02338; EC 2.7.7.7]
* dnaX_2 (MCCS_25100): DNA polymerase III subunit tau [K02343; EC 2.7.7.7]
* MCCS_15670: DNA polymerase III subunit delta [K02340; EC 2.7.7.7]
* dnaX_1 (MCCS_24960): DNA polymerase III subunit tau [K02341; EC 2.7.7.7]
* polC_2 (MCCS_20780): DNA polymerase III PolC-type [K02342; EC 2.7.7.7]
* ligA (MCCS_20970): DNA ligase [K01972; EC 6.5.1.2]
